Clusters of the STRING functional association network
Organism: Amycolatopsis mediterranei S699
Each line gives the genes, then the name.

RAM_RS00820, Nat, RifS, RifT, RAM_RS03145, RAM_RS03150, RifE, rifF, RAM_RS03185, rifG, RifH, rifK, rifL, RifM, rifN, RifO, Aes-2, RifP, RifQ, RAM_RS03335, aroQ, RAM_RS04400, RAM_RS04405, RAM_RS07745, RAM_RS07750, RAM_RS15040, RAM_RS15045, RAM_RS16860, RAM_RS17190, RAM_RS17750, RAM_RS18105, RAM_RS18850, RAM_RS19575, RAM_RS19980, RAM_RS21645, RAM_RS25415, RAM_RS29365, RAM_RS34805, RAM_RS49315, RAM_RS34815, RAM_RS39420, RAM_RS40030, RAM_RS40040, RAM_RS40045, RAM_RS40050, YhbS, Hmd-9, RAM_RS40065, RAM_RS42175, RAM_RS42180, RAM_RS42690, RAM_RS46765 -> Mixed, incl. ROK family, and Biosynthesis of ansamycins
RAM_RS00820, Nat, RAM_RS04400, RAM_RS04405, RAM_RS07745, RAM_RS07750, RAM_RS15040, RAM_RS15045, RAM_RS16860, RAM_RS17190, RAM_RS17750, RAM_RS18105, RAM_RS18850, RAM_RS19575, RAM_RS19980, RAM_RS21645, RAM_RS25415, RAM_RS29365, RAM_RS34805, RAM_RS49315, RAM_RS34815, RAM_RS39420, RAM_RS40030, RAM_RS40040, RAM_RS40045, RAM_RS40050, YhbS, Hmd-9, RAM_RS40065, RAM_RS42175, RAM_RS42180, RAM_RS42690, RAM_RS46765 -> Mixed, incl. ROK family, and N-acetyltransferase
RAM_RS00820, Nat, RAM_RS04400, RAM_RS04405, RAM_RS07745, RAM_RS07750, RAM_RS15040, RAM_RS15045, RAM_RS16860, RAM_RS17190, RAM_RS17750, RAM_RS18105, RAM_RS18850, RAM_RS19575, RAM_RS19980, RAM_RS21645, RAM_RS25415, RAM_RS29365, RAM_RS34805, RAM_RS49315, RAM_RS34815, RAM_RS39420, RAM_RS42175, RAM_RS42180, RAM_RS42690, RAM_RS46765 -> Mixed, incl. ROK family, and N-acetyltransferase
RAM_RS07745, RAM_RS07750, RAM_RS15040, RAM_RS15045, RAM_RS17190, RAM_RS18850, RAM_RS19575, RAM_RS19980, RAM_RS21645, RAM_RS25415, RAM_RS34805, RAM_RS49315, RAM_RS34815, RAM_RS39420, RAM_RS42175, RAM_RS42180, RAM_RS46765 -> ROK family, and Trehalase
RAM_RS17190, RAM_RS18850, RAM_RS19575, RAM_RS19980, RAM_RS21645, RAM_RS25415, RAM_RS39420, RAM_RS42175, RAM_RS42180, RAM_RS46765 -> ROK family
RAM_RS17190, RAM_RS19980, RAM_RS21645, RAM_RS25415, RAM_RS42175 -> ROK family
RAM_RS00820, RAM_RS16860, RAM_RS17750, RAM_RS18105, RAM_RS29365 -> Mixed, incl. Leucine-rich repeat, and UvrD-like DNA helicase, C-terminal
RAM_RS40040, RAM_RS40045, RAM_RS40050, YhbS, Hmd-9, RAM_RS40065 -> Mixed, incl. N-terminal domain of galactosyltransferase, and Glycosyl transferases group 1
RAM_RS05935, RpoE-11, RAM_RS05945, RAM_RS05950, HcaD-2 -> Mixed, incl. 4Fe-4S single cluster domain of Ferredoxin I, and Domain of unknown function DUF4142
RifS, RifT, RAM_RS03145, RAM_RS03150, RifE, rifF, RAM_RS03185, rifG, RifH, rifK, rifL, RifM, rifN, RifO, Aes-2, RifP, RifQ, RAM_RS03335, aroQ -> Mixed, incl. Biosynthesis of ansamycins, and N-acetylglucosaminylinositol deacetylase activity
RifE, rifF, RAM_RS03185, rifG, RifH, rifK, rifL, RifM, rifN, RifO, Aes-2, RifP, RifQ -> Antibiotic biosynthesis, and Biosynthesis of ansamycins
RifE, rifF, RAM_RS03185, rifG, RifH -> Mixed, incl. 3-dehydroquinate synthase, and DAHP synthetase, class II
pknB, RAM_RS00260, RAM_RS00265, FtsW, RAM_RS00275, RAM_RS00280, RAM_RS00285, RAM_RS01145, RAM_RS01555, RAM_RS04025, RAM_RS04030, RAM_RS04035, RAM_RS04625, PgsA, RAM_RS08335, RAM_RS08845, RAM_RS11965, RAM_RS15855, RAM_RS15860, RAM_RS16100, RAM_RS16110, RAM_RS16115, RAM_RS47510, RAM_RS18755, RAM_RS49195, RAM_RS21320, RAM_RS21325, RAM_RS21865, RAM_RS21870, RAM_RS21875, RAM_RS21880, RAM_RS21885, RAM_RS22660, RAM_RS29845, RAM_RS30075, RAM_RS47890, RAM_31690, RAM_RS31685, ComE-2, RAM_RS33640, octT, Gpm-4, KgtP-2, RAM_RS33680, RAM_RS33685, RAM_RS38195, RAM_RS38200, RAM_RS38205, RAM_RS38210, RAM_RS38215, RAM_RS41120, RAM_RS41605, RAM_RS41790, RAM_RS42020, RAM_RS43070, RAM_RS44575, RAM_RS45025 -> Mixed, incl. Protein kinase domain, and NodB homology domain
pknB, RAM_RS00260, RAM_RS00265, FtsW, RAM_RS00275, RAM_RS00280, RAM_RS00285, RAM_RS04025, RAM_RS04030, RAM_RS04035, RAM_RS04625, RAM_RS08335, RAM_RS08845, RAM_RS11965, RAM_RS15855, RAM_RS15860, RAM_RS16100, RAM_RS16110, RAM_RS16115, RAM_RS18755, RAM_RS49195, RAM_RS21320, RAM_RS21325, RAM_RS21865, RAM_RS21870, RAM_RS21875, RAM_RS21880, RAM_RS21885, RAM_RS29845, RAM_RS31685, ComE-2, RAM_RS33640, octT, Gpm-4, KgtP-2, RAM_RS33680, RAM_RS33685, RAM_RS38195, RAM_RS38200, RAM_RS38205, RAM_RS38210, RAM_RS38215, RAM_RS41120, RAM_RS41605, RAM_RS41790, RAM_RS42020, RAM_RS43070, RAM_RS44575, RAM_RS45025 -> Mixed, incl. Protein kinase domain, and Forkhead associated domain
pknB, RAM_RS00260, RAM_RS00265, FtsW, RAM_RS00275, RAM_RS00280, RAM_RS00285, RAM_RS04025, RAM_RS04030, RAM_RS04035, RAM_RS04625, RAM_RS11965, RAM_RS15855, RAM_RS15860, RAM_RS16100, RAM_RS16110, RAM_RS16115, RAM_RS18755, RAM_RS49195, RAM_RS21320, RAM_RS21325, RAM_RS21865, RAM_RS21870, RAM_RS21875, RAM_RS21880, RAM_RS21885, RAM_RS29845, RAM_RS31685, RAM_RS38195, RAM_RS38200, RAM_RS38205, RAM_RS38210, RAM_RS38215, RAM_RS41120, RAM_RS41605, RAM_RS41790, RAM_RS42020, RAM_RS43070, RAM_RS44575, RAM_RS45025 -> Mixed, incl. Protein kinase domain, and Forkhead associated domain
pknB, RAM_RS00260, RAM_RS00265, FtsW, RAM_RS00275, RAM_RS00280, RAM_RS00285, RAM_RS04025, RAM_RS04030, RAM_RS04035, RAM_RS04625, RAM_RS11965, RAM_RS15855, RAM_RS15860, RAM_RS16100, RAM_RS16110, RAM_RS16115, RAM_RS18755, RAM_RS49195, RAM_RS21320, RAM_RS21325, RAM_RS21865, RAM_RS21870, RAM_RS21875, RAM_RS21880, RAM_RS21885, RAM_RS29845, RAM_RS31685, RAM_RS41120, RAM_RS41605, RAM_RS41790, RAM_RS42020, RAM_RS43070, RAM_RS44575, RAM_RS45025 -> Protein kinase domain, and Forkhead associated domain
pknB, RAM_RS00260, RAM_RS00265, FtsW, RAM_RS00275, RAM_RS00280, RAM_RS00285, RAM_RS04025, RAM_RS04030, RAM_RS04035, RAM_RS04625, RAM_RS11965, RAM_RS15855, RAM_RS15860, RAM_RS16100, RAM_RS16110, RAM_RS16115, RAM_RS18755, RAM_RS49195, RAM_RS21320, RAM_RS21325, RAM_RS29845, RAM_RS31685, RAM_RS41120, RAM_RS41605, RAM_RS41790, RAM_RS42020, RAM_RS43070, RAM_RS44575, RAM_RS45025 -> Protein kinase domain, and Protein dephosphorylation
pknB, RAM_RS00260, RAM_RS00265, FtsW, RAM_RS00275, RAM_RS00280, RAM_RS00285, RAM_RS04025, RAM_RS04030, RAM_RS04035, RAM_RS04625, RAM_RS11965, RAM_RS16100, RAM_RS16110, RAM_RS16115, RAM_RS18755, RAM_RS29845, RAM_RS31685, RAM_RS41120, RAM_RS41605, RAM_RS41790, RAM_RS42020, RAM_RS43070, RAM_RS44575, RAM_RS45025 -> Protein kinase domain, and Protein phosphatase 2C family
pknB, RAM_RS00260, RAM_RS00265, FtsW, RAM_RS00275, RAM_RS00280, RAM_RS00285, RAM_RS04625, RAM_RS11965, RAM_RS16100, RAM_RS18755, RAM_RS29845, RAM_RS31685, RAM_RS41120, RAM_RS41605, RAM_RS41790, RAM_RS42020, RAM_RS43070, RAM_RS44575, RAM_RS45025 -> Serine/threonine-protein kinase, active site, and Protein dephosphorylation
pknB, RAM_RS00260, RAM_RS00265, FtsW, RAM_RS00275, RAM_RS00280, RAM_RS00285, RAM_RS11965, RAM_RS18755, RAM_RS41120, RAM_RS41605, RAM_RS41790, RAM_RS44575, RAM_RS45025 -> Serine/threonine-protein kinase, active site, and Protein phosphatase 2C family
pknB, RAM_RS11965, RAM_RS18755, RAM_RS41120, RAM_RS41605, RAM_RS41790, RAM_RS44575, RAM_RS45025 -> Serine/threonine-protein kinase, active site, and Protein dephosphorylation
pknB, RAM_RS00260, RAM_RS00265, FtsW, RAM_RS00275 -> Mixed, incl. Cell cycle protein, and Protein phosphatase 2C family
RAM_RS21865, RAM_RS21870, RAM_RS21875, RAM_RS21880, RAM_RS21885 -> Mixed, incl. Regulation of glycolytic process, and Cysteine-rich domain
RAM_RS00100, RAM_RS02780, RAM_RS15845, RAM_RS15850, RAM_RS20125, RAM_RS22020, RAM_RS22385, RAM_RS23310, HemN, RAM_RS25625, RAM_RS27160, RAM_RS32240, RAM_RS32680, RAM_RS38140, RAM_RS38665, RAM_RS38775, RAM_RS39765, fxsT, RAM_RS39775, RAM_RS39780, RAM_RS39785 -> Mostly uncharacterized, incl. Effector-associated domain 2, and NACHT nucleoside triphosphatase
RAM_RS38195, RAM_RS38200, RAM_RS38205, RAM_RS38210, RAM_RS38215 -> Mixed, incl. tRNA wobble uridine modification, and Activator of Hsp90 ATPase homologue 1-like, C-terminal
RAM_RS15845, RAM_RS15850, RAM_RS22020, RAM_RS22385, HemN, RAM_RS25625, RAM_RS27160, RAM_RS32240, RAM_RS38775, RAM_RS39765, fxsT, RAM_RS39775, RAM_RS39780, RAM_RS39785 -> Mixed, incl. Effector-associated domain 2, and HEXXH motif domain
RAM_RS08335, RAM_RS08845, ComE-2, RAM_RS33640, octT, Gpm-4 -> Mixed, incl. DegV, and DhaL domain
RAM_RS15845, RAM_RS15850, RAM_RS22020, RAM_RS32240, RAM_RS38775 -> Mixed, incl. NACHT domain, and Domain of unknown function DUF1996
RAM_RS01145, RAM_RS01555, PgsA, RAM_RS47510, RAM_RS22660, RAM_RS30075 -> NodB homology domain, and Capsule synthesis protein, CapA
RAM_RS04925, RAM_RS04935, RAM_RS05435, RAM_RS05440, RAM_RS05445, RAM_RS05450, RAM_RS22525 -> Mixed, incl. Domain of unknown function DUF4190, and General stress protein 17M-like domain
RAM_RS33830, RAM_RS33835, RAM_34525, RAM_RS51205, RAM_RS33840 -> Mixed, incl. LytR/CpsA/Psr regulator, C-terminal domain, and Major facilitator superfamily
CitE, RAM_RS04255, RAM_RS04265, RAM_RS04275, yhjD, RAM_RS04285, RAM_RS04290, RAM_RS05520, RAM_RS05525, RAM_05565, corA, RAM_RS05535, RAM_RS05540, RAM_RS11390, RAM_RS49570, Mcr, RAM_RS13335, RAM_RS17065, RAM_RS17070, RAM_RS17075, Adh-3, RAM_RS17880, RAM_RS17885, RAM_RS17890, Mcr-2, RAM_RS49635, RAM_23535, RAM_23540, Mcr-3, RAM_RS39550, RAM_RS39555, RAM_RS39560 -> Mixed, incl. CoA-transferase family III, and tRNA 3-trailer cleavage
CitE, RAM_RS05520, RAM_RS05525, RAM_05565, corA, RAM_RS05535, RAM_RS05540, Mcr, RAM_RS13335, RAM_RS17880, RAM_RS17885, RAM_RS17890, Mcr-2, RAM_RS49635, RAM_23535, RAM_23540, Mcr-3, RAM_RS39550, RAM_RS39555, RAM_RS39560 -> Mixed, incl. CoA-transferase family III, and CorA, cytoplasmic domain
Mcr, RAM_RS13335, RAM_RS17880, RAM_RS17885, RAM_RS17890, Mcr-2, RAM_RS49635, RAM_23535, RAM_23540, Mcr-3, RAM_RS39550, RAM_RS39555, RAM_RS39560 -> CoA-transferase family III, and Acyclic terpene utilisation
Mcr, RAM_RS13335, Mcr-2, RAM_23535, RAM_23540, Mcr-3 -> CoA-transferase family III
CitE, RAM_RS05520, RAM_RS05525, RAM_05565, corA, RAM_RS05535, RAM_RS05540 -> Mixed, incl. CorA, cytoplasmic domain, and Citrate lyase beta subunit-like
RAM_RS04255, RAM_RS04265, RAM_RS04275, yhjD, RAM_RS04285, RAM_RS04290, RAM_RS11390, RAM_RS49570, RAM_RS17065, RAM_RS17070, RAM_RS17075, Adh-3 -> Mixed, incl. tRNA 3-trailer cleavage, and AAA domain
RAM_RS04255, RAM_RS11390, RAM_RS49570, RAM_RS17065, RAM_RS17070, RAM_RS17075, Adh-3 -> Mixed, incl. tRNA 3-trailer cleavage, and CocE/Serine esterase
RAM_RS04265, RAM_RS04275, yhjD, RAM_RS04285, RAM_RS04290 -> Mixed, incl. AAA domain, and Cell inner membrane
RAM_RS00220, RAM_RS00225, RAM_00840, DevR, LiaR, RAM_RS04805, RAM_RS04810, RAM_RS04815, RAM_RS04975, RAM_RS06355, RAM_RS06360, RAM_RS06365, RAM_RS06445, RAM_RS06450, RAM_RS07400, RAM_RS07405, RAM_RS07760, RAM_RS10510, RAM_RS10515, NarL, UvrY, RAM_RS13310, RAM_RS13955, RAM_RS13960, RAM_RS14125, RAM_RS14770, RAM_RS14775, RAM_RS15310, RAM_RS17865, RAM_RS17870, RAM_RS17895, RAM_RS20230, RAM_RS20235, RAM_RS21305, DegS, RAM_RS24205, RAM_RS24210, DegU, RAM_RS25910, RAM_RS25920, RAM_RS27575, RAM_RS27580, RAM_RS27655, RAM_RS27660, RAM_RS29475, RAM_RS32390, LiaS, RAM_RS34595, DesR-3, DesR-4, DesK-3, RAM_RS36420, RAM_RS36425, RAM_RS40880, RAM_RS46295, RAM_RS46610, RAM_RS46615 -> Histidine kinase, and Transcription regulator LuxR, C-terminal
